Pathway: Lipoic acid metabolism - Edaphobacter sp. 12200R-103
KEGG pathway eda00785
Organism: Edaphobacter sp. 12200R-103 (Prokaryotes > Bacteria > Acidobacteriota > Edaphobacter)
Derived from the reference map by orthology, which does not show that the pathway is active here.
Class: Metabolism > Metabolism of cofactors and vitamins

## Pyruvate oxidation, pyruvate => acetyl-CoA (module M00307, complete in this genome)
Step 1: Pyruvate + Thiamin diphosphate => 2-(alpha-Hydroxyethyl)thiamine diphosphate. Pyruvate + Thiamin diphosphate <=> 2-(alpha-Hydroxyethyl)thiamine diphosphate + CO2 (R00014, EC 1.2.4.1). Catalysed by pyruvate dehydrogenase E1 component: aceE (GWR55_05310).
Step 2: 2-(alpha-Hydroxyethyl)thiamine diphosphate + Enzyme N6-(lipoyl)lysine <=> [Dihydrolipoyllysine-residue acetyltransferase] S-acetyldihydrolipoyllysine + Thiamin diphosphate (R03270, EC 1.2.4.1). Catalysed by pyruvate dehydrogenase E1 component: aceE.
Step 3: [Dihydrolipoyllysine-residue acetyltransferase] S-acetyldihydrolipoyllysine => Acetyl-CoA + Enzyme N6-(dihydrolipoyl)lysine. Acetyl-CoA + Enzyme N6-(dihydrolipoyl)lysine <=> CoA + [Dihydrolipoyllysine-residue acetyltransferase] S-acetyldihydrolipoyllysine (R02569, EC 2.3.1.12). Catalysed by pyruvate dehydrogenase E2 component (dihydrolipoyllysine-residue acetyltransferase): GWR55_14050.
Alternative to steps 1-3: Pyruvate => Acetyl-CoA. Pyruvate + CoA + NAD+ <=> Acetyl-CoA + CO2 + NADH + H+ (R00209, EC 1.2.1.104). Catalysed by pyruvate dehydrogenase E1 component: aceE; dihydrolipoyl dehydrogenase: lpdA (GWR55_14080); pyruvate dehydrogenase E2 component (dihydrolipoyllysine-residue acetyltransferase): GWR55_14050.
Step 4: Enzyme N6-(dihydrolipoyl)lysine <=> Enzyme N6-(lipoyl)lysine. Enzyme N6-(dihydrolipoyl)lysine + NAD+ <=> Enzyme N6-(lipoyl)lysine + NADH + H+ (R07618, EC 1.8.1.4). Catalysed by dihydrolipoyl dehydrogenase: lpdA.

## Lipoic acid biosynthesis, plants and bacteria, octanoyl-ACP => dihydrolipoyl-E2/H (module M00881, complete in this genome)
Step 1: Octanoyl-[acp] => [Lipoyl-carrier protein E2]-N6-octanoyl-L-lysine. Octanoyl-[acp] + Lipoyl-carrier protein E2 <=> [Lipoyl-carrier protein E2]-N6-octanoyl-L-lysine + Acyl-carrier protein (R12427, EC 2.3.1.181). Catalysed by lipoyl(octanoyl) transferase: lipB (GWR55_14065).
Step 2: [Lipoyl-carrier protein E2]-N6-octanoyl-L-lysine => Enzyme N6-(dihydrolipoyl)lysine. [Lipoyl-carrier protein E2]-N6-octanoyl-L-lysine + [Fe-S] cluster scaffold protein carrying a [4Fe-4S]2+ cluster + 2 S-Adenosyl-L-methionine + 2 Reduced [2Fe-2S] ferredoxin + 8 H+ <=> Enzyme N6-(dihydrolipoyl)lysine + [Fe-S] cluster scaffold protein + 2 Hydrogen sulfide + 4 Fe2+ + 2 L-Methionine + 2 5'-Deoxyadenosine + 2 Oxidized [2Fe-2S] ferredoxin (R12423, EC 2.8.1.8). Catalysed by lipoyl synthase: lipA (GWR55_14775).
Step 3: From the substrate of step 1: Octanoyl-[acp] => [Glycine cleavage system H]-N6-octanoyl-L-lysine. Octanoyl-[acp] + Glycine cleavage system H <=> [Glycine cleavage system H]-N6-octanoyl-L-lysine + Acyl-carrier protein (R12428, EC 2.3.1.181). Catalysed by lipoyl(octanoyl) transferase: lipB.
Step 4: [Glycine cleavage system H]-N6-octanoyl-L-lysine => Dihydrolipoylprotein. [Glycine cleavage system H]-N6-octanoyl-L-lysine + [Fe-S] cluster scaffold protein carrying a [4Fe-4S]2+ cluster + 2 S-Adenosyl-L-methionine + 2 Reduced [2Fe-2S] ferredoxin + 8 H+ <=> Dihydrolipoylprotein + [Fe-S] cluster scaffold protein + 2 Hydrogen sulfide + 4 Fe2+ + 2 L-Methionine + 2 5'-Deoxyadenosine + 2 Oxidized [2Fe-2S] ferredoxin (R12424, EC 2.8.1.8). Catalysed by lipoyl synthase: lipA.

## Glycine cleavage system (module M00621, complete in this genome)
Step 1: Glycine + Lipoylprotein <=> [Protein]-S8-aminomethyldihydrolipoyllysine + CO2 (R03425, EC 1.4.4.2). Catalysed by glycine cleavage system P protein (glycine dehydrogenase) subunit 1: GWR55_09665; glycine cleavage system P protein (glycine dehydrogenase) subunit 2: GWR55_09675.
Step 2: [Protein]-S8-aminomethyldihydrolipoyllysine + Tetrahydrofolate <=> Dihydrolipoylprotein + 5,10-Methylenetetrahydrofolate + Ammonia (R04125, EC 2.1.2.10). Catalysed by glycine cleavage system T protein (aminomethyltransferase): gcvT (GWR55_09650).
Step 3: Dihydrolipoylprotein <=> Lipoylprotein. Dihydrolipoylprotein + NAD+ <=> Lipoylprotein + NADH + H+ (R03815, EC 1.8.1.4). Catalysed by dihydrolipoyl dehydrogenase: lpdA.
Step 4: From the substrate of step 2: Glycine + Tetrahydrofolate => Ammonia + 5,10-Methylenetetrahydrofolate. Glycine + Tetrahydrofolate + NAD+ <=> 5,10-Methylenetetrahydrofolate + Ammonia + CO2 + NADH + H+ (R01221, EC 1.4.1.27). Catalysed by glycine cleavage system P protein (glycine dehydrogenase) subunit 1: GWR55_09665; glycine cleavage system P protein (glycine dehydrogenase) subunit 2: GWR55_09675; dihydrolipoyl dehydrogenase: lpdA; glycine cleavage system T protein (aminomethyltransferase): gcvT; glycine cleavage system H protein: gcvH (GWR55_09660).

## Further reactions
2-Oxoglutarate + Thiamin diphosphate => 3-Carboxy-1-hydroxypropyl-ThPP. 2-Oxoglutarate + Thiamin diphosphate <=> 3-Carboxy-1-hydroxypropyl-ThPP + CO2 (R00621, EC 1.2.4.2). Catalysed by 2-oxoglutarate dehydrogenase E1 component: GWR55_08590.
3-Carboxy-1-hydroxypropyl-ThPP + Enzyme N6-(lipoyl)lysine <=> [Dihydrolipoyllysine-residue succinyltransferase] S-succinyldihydrolipoyllysine + Thiamin diphosphate (R03316, EC 1.2.4.2). Catalysed by 2-oxoglutarate dehydrogenase E1 component: GWR55_08590.
Links Thiamin diphosphate + 3-Methyl-2-oxobutanoic acid and 2-Methyl-1-hydroxypropyl-ThPP. 3-Methyl-2-oxobutanoic acid + Thiamin diphosphate <=> 2-Methyl-1-hydroxypropyl-ThPP + CO2 (R07599, EC 1.2.4.4). Catalysed by 2-oxoisovalerate dehydrogenase E1 component: GWR55_03325.
Links 2-Methyl-1-hydroxypropyl-ThPP + Enzyme N6-(lipoyl)lysine and Thiamin diphosphate + [Dihydrolipoyllysine-residue (2-methylpropanoyl)transferase] S-(2-methylpropanoyl)dihydrolipoyllysine. 2-Methyl-1-hydroxypropyl-ThPP + Enzyme N6-(lipoyl)lysine <=> [Dihydrolipoyllysine-residue (2-methylpropanoyl)transferase] S-(2-methylpropanoyl)dihydrolipoyllysine + Thiamin diphosphate (R07600, EC 1.2.4.4). Catalysed by 2-oxoisovalerate dehydrogenase E1 component: GWR55_03325.
Links Thiamin diphosphate + 4-Methyl-2-oxopentanoate and 3-Methyl-1-hydroxybutyl-ThPP. 4-Methyl-2-oxopentanoate + Thiamin diphosphate <=> 3-Methyl-1-hydroxybutyl-ThPP + CO2 (R07601, EC 1.2.4.4). Catalysed by 2-oxoisovalerate dehydrogenase E1 component: GWR55_03325.
Links 3-Methyl-1-hydroxybutyl-ThPP + Enzyme N6-(lipoyl)lysine and Thiamin diphosphate + [Dihydrolipoyllysine-residue (2-methylpropanoyl)transferase] S-(3-methylbutanoyl)dihydrolipoyllysine. 3-Methyl-1-hydroxybutyl-ThPP + Enzyme N6-(lipoyl)lysine <=> [Dihydrolipoyllysine-residue (2-methylpropanoyl)transferase] S-(3-methylbutanoyl)dihydrolipoyllysine + Thiamin diphosphate (R07602, EC 1.2.4.4). Catalysed by 2-oxoisovalerate dehydrogenase E1 component: GWR55_03325.
Links Thiamin diphosphate + (S)-3-Methyl-2-oxopentanoic acid and 2-Methyl-1-hydroxybutyl-ThPP. (S)-3-Methyl-2-oxopentanoic acid + Thiamin diphosphate <=> 2-Methyl-1-hydroxybutyl-ThPP + CO2 (R07603, EC 1.2.4.4). Catalysed by 2-oxoisovalerate dehydrogenase E1 component: GWR55_03325.
Links 2-Methyl-1-hydroxybutyl-ThPP + Enzyme N6-(lipoyl)lysine and Thiamin diphosphate + [Dihydrolipoyllysine-residue (2-methylpropanoyl)transferase] S-(2-methylbutanoyl)dihydrolipoyllysine. 2-Methyl-1-hydroxybutyl-ThPP + Enzyme N6-(lipoyl)lysine <=> [Dihydrolipoyllysine-residue (2-methylpropanoyl)transferase] S-(2-methylbutanoyl)dihydrolipoyllysine + Thiamin diphosphate (R07604, EC 1.2.4.4). Catalysed by 2-oxoisovalerate dehydrogenase E1 component: GWR55_03325.

## Modules complete in this genome
Glycine cleavage system (M00621)
Pyruvate oxidation, pyruvate => acetyl-CoA (M00307)
Lipoic acid biosynthesis, plants and bacteria, octanoyl-ACP => dihydrolipoyl-E2/H (M00881)
